GPR85: predicted functional interactions
Reactome functional interaction network. Organism: Homo sapiens.

GPR85 has a predicted functional interaction (classifier score) with GPR171 (0.89), GPR25 (0.89), GPR26 (0.89), GPR45 (0.89).